L-serine biosynthesis II

Organism: Zea mays CML228
Source: MaizeGDB_E2P2_CML228 E2P2 pathway table (computationally predicted pathway/genome database)
The source copy stores no step order; order and directions below are inferred from shared metabolites.

Reaction steps:
1. D-glycerate + NAD(P)+ <=> hydroxypyruvate + NAD(P)H + H+ (EC 1.1.1.81; HYDROXYPYRUVATE-REDUCTASE-RXN)
   enzyme: hydroxypyruvate reductase, encoded by Zm00022ab089670, Zm00022ab098020, Zm00022ab232560, Zm00022ab305000, Zm00022ab343900, Zm00022ab425140, Zm00022ab425160
2. glycine + hydroxypyruvate <=> glyoxylate + L-serine (EC 2.6.1.45; SERINE-GLYOXYLATE-AMINOTRANSFERASE-RXN)
   enzyme: serine--glyoxylate transaminase, encoded by Zm00022ab035180
3. L-alanine + hydroxypyruvate <=> pyruvate + L-serine (EC 2.6.1.51; SERINE--PYRUVATE-AMINOTRANSFERASE-RXN)
   enzyme: serine--pyruvate transaminase, encoded by Zm00022ab035180
   follows step 1

Genes (8): Zm00022ab089670, Zm00022ab098020, Zm00022ab232560, Zm00022ab305000, Zm00022ab343900, Zm00022ab425140, Zm00022ab425160, Zm00022ab035180

Identifier: PWY-8011
Synonyms: glycerate–serine pathway
Pathway class: L-serine Biosynthesis
Linked pathways: 3-phospho-D-glycerate -> glycolysis IV (plant cytosol)
Expected taxonomic range: Viridiplantae
Expected taxonomic range: Viridiplantae
References: PMID 29593770, 10970181, 9177031, 21205613, 23098902, 13385257, 4315933

Summary (from the reference record of this pathway):
General Background L-serine biosynthesis is a major metabolic pathway in many organisms. Its end product, L-serine, is not only used in protein synthesis, but also as a precursor for the biosynthesis of glycine, cysteine, tryptophan, and phospholipids. In addition, it directly or indirectly serves as a source of one-carbon units for the biosynthesis of various compounds. Three different L-serine biosynthetic pathways operate in plants. The best studied pathway occurs in relation to photorespiration, where serine is formed from two molecules of glycine. Another pathway, which operates in plastids and forms 3-phosphooxypyruvate as an intermediate, is described in L-serine biosynthesis I. The third pathway, described here, is initiated in the cytosol and involves a (R)-glycerate intermediate. Sbout This Pathway The glycerate–serine pathway is initiated in the cytosol by the enzyme EC 3.1.3.38, 3-phosphoglycerate phosphatase (PGA phosphatase). This enzyme, which has been described in 1971 [PMID 10970181], has not been studied since and the gene encoding it is not known yet. The enzyme has a broad specificity, but 3-phospho-D-glycerate is its preferred substrate. It is confined to the cytosol and is active at low pH (optimum pH 5.9). Its activity was found high in a C4 plant (sorghum), where serine formation via the photorespiratory pathway is very limited due to a low or absent photorespiration. So far PGA phosphatase has only been reported from plants. The second step of the pathway is catalyzed by isoforms of glycerate dehydrogenase/hydroxypyruvate reductases (HPRs). Three isoforms of hydroxypyruvate reductase have been described in plants - a peroxisomal form (HPR1) [PMID 9177031], a cytosolic form (HPR2) [PMID 3548703, 3281657, 16667010, 2039466, 18952776], and a plastidal form (HPR3) [PMID 16666441, 21205613]. While the cytosolic isoform is the most relevant to this cytosolic pathway, it is not impossible that the pathway occurs under certain conditions also in the peroxisome or plastid [PMID 29593770]. Enzymes catalyzing the last step of the pathway, aminotransferases that form L-serine from hydroxypyruvate, exist in the peroxisome, cytosol and plastid [PMID 21205613]. The reaction can proceed with either L-alanine (EC 2.6.1.51, serine—pyruvate transaminase) or glycine (EC 2.6.1.45, serine—glyoxylate transaminase) as the amino group donor. The Arabidopsis enzyme AGT1, which is classified as EC 2.6.1.14, asparagine—oxo-acid transaminase, can transaminate hydroxypyruvate using L-alanine, L-asparagine, glycine and other amino acids [PMID 23098902]. While the first enzyme of the pathway has so far been described only from plants, the later steps of the pathway, resulting in the production of L-serine from (R)-glycerate, have been described from animals [PMID 13385257] and bacteria [PMID 4315933].
